Carbon fixation in photosynthetic organisms - Lactobacillus jensenii
KEGG pathway lje00710
Organism: Lactobacillus jensenii (Prokaryotes > Bacteria > Bacilli > Lactobacillus)
Projected from a reference pathway through KEGG orthologs, so not all of it need apply to this organism.
Class: Metabolism > Energy metabolism

## Reductive pentose phosphate cycle (Calvin cycle) (module M00165, partly present)
1. CO2 + D-Ribulose 1,5-bisphosphate => 3-Phospho-D-glycerate. Reaction R00024. No gene is listed for this step.
2. 3-Phospho-D-glycerate => 3-Phospho-D-glyceroyl phosphate. ATP + 3-Phospho-D-glycerate <=> ADP + 3-Phospho-D-glyceroyl phosphate (R01512, EC 2.7.2.3). Catalysed by phosphoglycerate kinase: BUE77_03295.
3. 3-Phospho-D-glyceroyl phosphate => D-Glyceraldehyde 3-phosphate. D-Glyceraldehyde 3-phosphate + Orthophosphate + NAD+ <=> 3-Phospho-D-glyceroyl phosphate + NADH + H+ (R01061, EC 1.2.1.12). Catalysed by glyceraldehyde 3-phosphate dehydrogenase (phosphorylating): BUE77_03290.
4. D-Glyceraldehyde 3-phosphate <=> Glycerone phosphate (R01015, EC 5.3.1.1). Catalysed by triosephosphate isomerase (TIM): BUE77_03300.
5. D-Glyceraldehyde 3-phosphate + Glycerone phosphate => D-Fructose 1,6-bisphosphate. D-Fructose 1,6-bisphosphate <=> Glycerone phosphate + D-Glyceraldehyde 3-phosphate (R01068, EC 4.1.2.13). Catalysed by fructose-bisphosphate aldolase, class II: BUE77_06735.
6. D-Fructose 1,6-bisphosphate => D-Fructose 6-phosphate. Reaction R00762. No gene is listed for this step.
7. D-Fructose 6-phosphate + D-Glyceraldehyde 3-phosphate <=> D-Erythrose 4-phosphate + D-Xylulose 5-phosphate (R01067, EC 2.2.1.1). Catalysed by transketolase: BUE77_04015, BUE77_04020.
8. D-Erythrose 4-phosphate + Glycerone phosphate => Sedoheptulose 1,7-bisphosphate. Sedoheptulose 1,7-bisphosphate <=> Glycerone phosphate + D-Erythrose 4-phosphate (R01829, EC 4.1.2.13). Catalysed by fructose-bisphosphate aldolase, class II: BUE77_06735.
9. From the product of step 7: D-Erythrose 4-phosphate + D-Fructose 6-phosphate => Sedoheptulose 7-phosphate + D-Glyceraldehyde 3-phosphate. Reaction R08575. No gene is listed for this step.
10. From the product of step 8: Sedoheptulose 1,7-bisphosphate => Sedoheptulose 7-phosphate. Reaction R01845. No gene is listed for this step.
11. Sedoheptulose 7-phosphate + D-Glyceraldehyde 3-phosphate <=> D-Ribose 5-phosphate + D-Xylulose 5-phosphate (R01641, EC 2.2.1.1). Catalysed by transketolase: BUE77_04015, BUE77_04020.
12. D-Ribose 5-phosphate <=> D-Ribulose 5-phosphate (R01056, EC 5.3.1.6). Catalysed by ribose 5-phosphate isomerase A: BUE77_02830.
13. From the product of step 11: D-Xylulose 5-phosphate => D-Ribulose 5-phosphate. D-Ribulose 5-phosphate <=> D-Xylulose 5-phosphate (R01529, EC 5.1.3.1). Catalysed by ribulose-phosphate 3-epimerase: BUE77_03680.
14. D-Ribulose 5-phosphate => D-Ribulose 1,5-bisphosphate. Reaction R01523. No gene is listed for this step.
